Coenzyme metabolism > chlorophyll metabolism > chlorophyll biosynthesis > magnesium-chelatase complex > component CHLD
Elaeis guineensis, MapMan bin assignment (PLAZA 5.0)

Identifier: 7.13.1.1.1
Parent bin: Coenzyme metabolism > chlorophyll metabolism > chlorophyll biosynthesis > magnesium-chelatase complex

Genes assigned to this bin (1):
- p5.00_sc00086_p0040
